Selenocysteinyl-tRNA(Sec) biosynthesis in Campylobacter iguaniorum

Class: Aminoacyl-tRNA biosynthesis. Proteins placed by automatic annotation (unreviewed entries).

Sub-pathway: L-seryl-tRNA(Sec) from L-serine and tRNA(Sec)
Step 1 of 1: serine--tRNA ligase (EC 6.1.1.11). Genes: serS (CIG1485E_1354, A0A076FBX2)
  tRNA(Sec) + L-serine + ATP = L-seryl-tRNA(Sec) + AMP + diphosphate + H(+) [RHEA:42580]
  tRNA(Ser) + L-serine + ATP = L-seryl-tRNA(Ser) + AMP + diphosphate + H(+) [RHEA:12292]

Sub-pathway: selenocysteinyl-tRNA(Sec) from L-seryl-tRNA(Sec) (bacterial route)
Step 1 of 1: L-seryl-tRNA(Sec) selenium transferase (EC 2.9.1.1). Genes: selA (CIG1485E_1495, A0A076FCH3)
  L-seryl-tRNA(Sec) + selenophosphate + H(+) = L-selenocysteinyl-tRNA(Sec) + phosphate [RHEA:22728]
